Protein lipoylation via exogenous pathway in Companilactobacillus tucceti DSM 20183

Class: Protein modification. Proteins placed by automatic annotation (unreviewed entries).

Sub-pathway: protein N(6)-(lipoyl)lysine from lipoate
Step 1 of 2: lipoate--protein ligase (EC 6.3.1.20). Genes: FC72_GL002008 (A0A0R1IZV9), FC72_GL001870 (A0A0R1J052)
  L-lysyl-[lipoyl-carrier protein] + (R)-lipoate + ATP = N(6)-[(R)-lipoyl]-L-lysyl-[lipoyl-carrier protein] + AMP + diphosphate + H(+) [RHEA:49288]
